2-deoxy-D-ribose 1-phosphate degradation in Natronomonas moolapensis 8.8.11

Class: Carbohydrate degradation. Proteins placed by automatic annotation (unreviewed entries).

Sub-pathway: D-glyceraldehyde 3-phosphate and acetaldehyde from 2-deoxy-alpha-D-ribose 1-phosphate
Step 2 of 2: deoxyribose-phosphate aldolase (EC 4.1.2.4). Genes: deoC2 (Nmlp_2994, M1XS71)
  2-deoxy-D-ribose 5-phosphate = D-glyceraldehyde 3-phosphate + acetaldehyde [RHEA:12821]
